Protein export - Kluyvera ascorbata
KEGG pathway kas03060
Organism: Kluyvera ascorbata (Prokaryotes > Bacteria > Enterobacteria > Kluyvera)
Genes are placed on KEGG's reference pathway by orthology. The organism may not use every step.
Class: Genetic Information Processing > Folding, sorting and degradation

[Genes]
- secY (KATP_04150): protein translocase subunit SecY [K03076]
- secE (KATP_42950): protein translocase subunit SecE [K03073]
- secG (KATP_05200): preprotein translocase subunit SecG [K03075]
- secD (KATP_34660): protein translocase subunit SecD [K03072]
- secF (KATP_34650): protein-export membrane protein SecF [K03074]
- yajC (KATP_34670): preprotein translocase subunit YajC [K03210]
- yidC (KATP_45390): membrane protein insertase YidC [K03217]
- secA (KATP_37780): protein translocase subunit SecA [K03070; EC 7.4.2.8]
- secB (KATP_01510): protein-export protein SecB [K03071]
- secM (KATP_37790): secretion monitor [K13301]
- ffh (KATP_10640): signal recognition particle protein [K03106; EC 3.6.5.4]
- ftsY (KATP_02740): signal recognition particle receptor FtsY [K03110]
- arsA (KATP_47020): arsenical pump-driving ATPase [K01551; EC 7.3.2.7, 7.3.-.-]
- tatA_1 (KATP_28190): Sec-independent protein translocase protein TatA [K03116]
- tatA_2 (KATP_43120): sec-independent protein translocase protein TatA [K03116]
- KATP_28200: hypothetical protein [K03117]
- KATP_43110: hypothetical protein [K03117]
- tatC_1 (KATP_28210): Sec-independent protein translocase protein TatC [K03118]
- tatC_2 (KATP_43100): Sec-independent protein translocase protein TatC [K03118]
- tatE (KATP_32450): putative Sec-independent protein translocase protein TatE [K03425]
- KATP_11030: signal peptidase I [K03100; EC 3.4.21.89]
- KATP_47610: hypothetical protein [K03100; EC 3.4.21.89]
- lspA (KATP_38510): lipoprotein signal peptidase [K03101; EC 3.4.23.36]
